Organism: Deinococcus grandis. Proteins placed by automatic annotation (unreviewed entries).

Other members. Genes: DEIGR_200153 (A0A100HM76)

Pathway: urate degradation (purine metabolism) in Deinococcus grandis.
